A KEGG organism pathway
Organism: Notechis scutatus (mainland tiger snake) (Eukaryotes > Animals > Reptiles > Squamata)
Derived from the reference map by orthology, which does not show that the pathway is active here.

[Reaction sequence 1]
(1) Acetyl-[acyl-carrier protein] + Malonyl-[acyl-carrier protein] => Acetoacetyl-[acp]. Acetyl-[acyl-carrier protein] + Malonyl-[acyl-carrier protein] <=> Acetoacetyl-[acp] + CO2 + Acyl-carrier protein (R04355, EC 2.3.1.179, 2.3.1.85). Catalysed by fatty acid synthase, animal type: FASN (113412014); 3-oxoacyl-[acyl-carrier-protein] synthase II: OXSM (113426109).
(2) Acetoacetyl-[acp] <=> (3R)-3-Hydroxybutanoyl-[acyl-carrier protein]. (3R)-3-Hydroxybutanoyl-[acyl-carrier protein] + NADP+ <=> Acetoacetyl-[acp] + NADPH + H+ (R04533, EC 2.3.1.85, 1.1.1.-). Catalysed by fatty acid synthase, animal type: FASN; carbonyl reductase 4 / 3-oxoacyl-[acyl-carrier protein] reductase beta subunit: CBR4 (113419474).
(3) (3R)-3-Hydroxybutanoyl-[acyl-carrier protein] <=> But-2-enoyl-[acyl-carrier protein]. (3R)-3-Hydroxybutanoyl-[acyl-carrier protein] <=> But-2-enoyl-[acyl-carrier protein] + H2O (R04428, EC 2.3.1.85). Catalysed by fatty acid synthase, animal type: FASN.
(4) But-2-enoyl-[acyl-carrier protein] <=> Butyryl-[acp]. Butyryl-[acp] + NADP+ <=> But-2-enoyl-[acyl-carrier protein] + NADPH + H+ (R04430, EC 2.3.1.85). Catalysed by fatty acid synthase, animal type: FASN.
(5) Butyryl-[acp] + Malonyl-[acyl-carrier protein] => 3-Oxohexanoyl-[acp]. Butyryl-[acp] + Malonyl-[acyl-carrier protein] <=> 3-Oxohexanoyl-[acp] + CO2 + Acyl-carrier protein (R04952, EC 2.3.1.179, 2.3.1.85). Catalysed by fatty acid synthase, animal type: FASN; 3-oxoacyl-[acyl-carrier-protein] synthase II: OXSM.
(6) 3-Oxohexanoyl-[acp] <=> (3R)-3-Hydroxyhexanoyl-[acyl-carrier protein]. (3R)-3-Hydroxyhexanoyl-[acyl-carrier protein] + NADP+ <=> 3-Oxohexanoyl-[acp] + NADPH + H+ (R04953, EC 2.3.1.85, 1.1.1.-). Catalysed by fatty acid synthase, animal type: FASN; carbonyl reductase 4 / 3-oxoacyl-[acyl-carrier protein] reductase beta subunit: CBR4.
(7) (3R)-3-Hydroxyhexanoyl-[acyl-carrier protein] <=> trans-Hex-2-enoyl-[acp]. (3R)-3-Hydroxyhexanoyl-[acyl-carrier protein] <=> trans-Hex-2-enoyl-[acp] + H2O (R04954, EC 2.3.1.85). Catalysed by fatty acid synthase, animal type: FASN.
(8) trans-Hex-2-enoyl-[acp] <=> Hexanoyl-[acp]. Hexanoyl-[acp] + NADP+ <=> trans-Hex-2-enoyl-[acp] + NADPH + H+ (R04956, EC 2.3.1.85). Catalysed by fatty acid synthase, animal type: FASN.
(9) Hexanoyl-[acp] + Malonyl-[acyl-carrier protein] => 3-Oxooctanoyl-[acp]. Hexanoyl-[acp] + Malonyl-[acyl-carrier protein] <=> 3-Oxooctanoyl-[acp] + CO2 + Acyl-carrier protein (R04957, EC 2.3.1.179, 2.3.1.85). Catalysed by fatty acid synthase, animal type: FASN; 3-oxoacyl-[acyl-carrier-protein] synthase II: OXSM.
(10) 3-Oxooctanoyl-[acp] <=> (3R)-3-Hydroxyoctanoyl-[acyl-carrier protein]. (3R)-3-Hydroxyoctanoyl-[acyl-carrier protein] + NADP+ <=> 3-Oxooctanoyl-[acp] + NADPH + H+ (R04536, EC 2.3.1.85, 1.1.1.-). Catalysed by fatty acid synthase, animal type: FASN; carbonyl reductase 4 / 3-oxoacyl-[acyl-carrier protein] reductase beta subunit: CBR4.
(11) (3R)-3-Hydroxyoctanoyl-[acyl-carrier protein] <=> trans-Oct-2-enoyl-[acp]. (3R)-3-Hydroxyoctanoyl-[acyl-carrier protein] <=> trans-Oct-2-enoyl-[acp] + H2O (R04537, EC 2.3.1.85). Catalysed by fatty acid synthase, animal type: FASN.
(12) trans-Oct-2-enoyl-[acp] <=> Octanoyl-[acp]. Octanoyl-[acp] + NADP+ <=> trans-Oct-2-enoyl-[acp] + NADPH + H+ (R04959, EC 2.3.1.85). Catalysed by fatty acid synthase, animal type: FASN.
(13) Octanoyl-[acp] + Malonyl-[acyl-carrier protein] => 3-Oxodecanoyl-[acp]. Octanoyl-[acp] + Malonyl-[acyl-carrier protein] <=> 3-Oxodecanoyl-[acp] + CO2 + Acyl-carrier protein (R04960, EC 2.3.1.179, 2.3.1.85). Catalysed by fatty acid synthase, animal type: FASN; 3-oxoacyl-[acyl-carrier-protein] synthase II: OXSM.
(14) 3-Oxodecanoyl-[acp] <=> (3R)-3-Hydroxydecanoyl-[acyl-carrier protein]. (3R)-3-Hydroxydecanoyl-[acyl-carrier protein] + NADP+ <=> 3-Oxodecanoyl-[acp] + NADPH (R04534, EC 2.3.1.85, 1.1.1.-). Catalysed by fatty acid synthase, animal type: FASN; carbonyl reductase 4 / 3-oxoacyl-[acyl-carrier protein] reductase beta subunit: CBR4.
(15) (3R)-3-Hydroxydecanoyl-[acyl-carrier protein] <=> trans-Dec-2-enoyl-[acp]. (3R)-3-Hydroxydecanoyl-[acyl-carrier protein] <=> trans-Dec-2-enoyl-[acp] + H2O (R04535, EC 2.3.1.85). Catalysed by fatty acid synthase, animal type: FASN.
(16) trans-Dec-2-enoyl-[acp] <=> Decanoyl-[acp]. Decanoyl-[acp] + NADP+ <=> trans-Dec-2-enoyl-[acp] + NADPH + H+ (R04962, EC 2.3.1.85). Catalysed by fatty acid synthase, animal type: FASN.
(17) Decanoyl-[acp] + Malonyl-[acyl-carrier protein] => 3-Oxododecanoyl-[acp]. Decanoyl-[acp] + Malonyl-[acyl-carrier protein] <=> 3-Oxododecanoyl-[acp] + CO2 + Acyl-carrier protein (R04963, EC 2.3.1.179, 2.3.1.85). Catalysed by fatty acid synthase, animal type: FASN; 3-oxoacyl-[acyl-carrier-protein] synthase II: OXSM.
(18) 3-Oxododecanoyl-[acp] <=> (3R)-3-Hydroxydodecanoyl-[acyl-carrier protein]. (3R)-3-Hydroxydodecanoyl-[acyl-carrier protein] + NADP+ <=> 3-Oxododecanoyl-[acp] + NADPH + H+ (R04964, EC 2.3.1.85, 1.1.1.-). Catalysed by fatty acid synthase, animal type: FASN; carbonyl reductase 4 / 3-oxoacyl-[acyl-carrier protein] reductase beta subunit: CBR4.
(19) (3R)-3-Hydroxydodecanoyl-[acyl-carrier protein] <=> trans-Dodec-2-enoyl-[acp]. (3R)-3-Hydroxydodecanoyl-[acyl-carrier protein] <=> trans-Dodec-2-enoyl-[acp] + H2O (R04965, EC 2.3.1.85). Catalysed by fatty acid synthase, animal type: FASN.
(20) trans-Dodec-2-enoyl-[acp] <=> Dodecanoyl-[acyl-carrier protein]. Dodecanoyl-[acyl-carrier protein] + NADP+ <=> trans-Dodec-2-enoyl-[acp] + NADPH + H+ (R04725, EC 2.3.1.85). Catalysed by fatty acid synthase, animal type: FASN.
(21) Dodecanoyl-[acyl-carrier protein] + Malonyl-[acyl-carrier protein] => 3-Oxotetradecanoyl-[acp]. Dodecanoyl-[acyl-carrier protein] + Malonyl-[acyl-carrier protein] <=> 3-Oxotetradecanoyl-[acp] + CO2 + Acyl-carrier protein (R04726, EC 2.3.1.179, 2.3.1.85). Catalysed by fatty acid synthase, animal type: FASN; 3-oxoacyl-[acyl-carrier-protein] synthase II: OXSM.
(22) 3-Oxotetradecanoyl-[acp] <=> (3R)-3-Hydroxytetradecanoyl-[acyl-carrier protein]. (3R)-3-Hydroxytetradecanoyl-[acyl-carrier protein] + NADP+ <=> 3-Oxotetradecanoyl-[acp] + NADPH + H+ (R04566, EC 2.3.1.85, 1.1.1.-). Catalysed by fatty acid synthase, animal type: FASN; carbonyl reductase 4 / 3-oxoacyl-[acyl-carrier protein] reductase beta subunit: CBR4.
(23) (3R)-3-Hydroxytetradecanoyl-[acyl-carrier protein] <=> trans-Tetradec-2-enoyl-[acp]. (3R)-3-Hydroxytetradecanoyl-[acyl-carrier protein] <=> trans-Tetradec-2-enoyl-[acp] + H2O (R04568, EC 2.3.1.85). Catalysed by fatty acid synthase, animal type: FASN.
(24) trans-Tetradec-2-enoyl-[acp] <=> Tetradecanoyl-[acp]. Tetradecanoyl-[acp] + NADP+ <=> trans-Tetradec-2-enoyl-[acp] + NADPH + H+ (R04967, EC 2.3.1.85). Catalysed by fatty acid synthase, animal type: FASN.
(25) Tetradecanoyl-[acp] + Malonyl-[acyl-carrier protein] => 3-Oxohexadecanoyl-[acp]. Tetradecanoyl-[acp] + Malonyl-[acyl-carrier protein] <=> 3-Oxohexadecanoyl-[acp] + CO2 + Acyl-carrier protein (R04968, EC 2.3.1.179, 2.3.1.85). Catalysed by fatty acid synthase, animal type: FASN; 3-oxoacyl-[acyl-carrier-protein] synthase II: OXSM.
(26) 3-Oxohexadecanoyl-[acp] <=> (3R)-3-Hydroxypalmitoyl-[acyl-carrier protein]. (3R)-3-Hydroxypalmitoyl-[acyl-carrier protein] + NADP+ <=> 3-Oxohexadecanoyl-[acp] + NADPH + H+ (R04543, EC 2.3.1.85, 1.1.1.-). Catalysed by fatty acid synthase, animal type: FASN; carbonyl reductase 4 / 3-oxoacyl-[acyl-carrier protein] reductase beta subunit: CBR4.
(27) (3R)-3-Hydroxypalmitoyl-[acyl-carrier protein] <=> trans-Hexadec-2-enoyl-[acp]. (3R)-3-Hydroxypalmitoyl-[acyl-carrier protein] <=> trans-Hexadec-2-enoyl-[acp] + H2O (R04544, EC 2.3.1.85). Catalysed by fatty acid synthase, animal type: FASN.
(28) trans-Hexadec-2-enoyl-[acp] <=> Hexadecanoyl-[acp]. Hexadecanoyl-[acp] + NADP+ <=> trans-Hexadec-2-enoyl-[acp] + NADPH + H+ (R04970, EC 2.3.1.85). Catalysed by fatty acid synthase, animal type: FASN.

[Reaction sequence 2]
(1) Acetyl-CoA <=> Malonyl-CoA. ATP + Acetyl-CoA + HCO3- <=> ADP + Orthophosphate + Malonyl-CoA (R00742, EC 6.4.1.2). Catalysed by acetyl-CoA carboxylase / biotin carboxylase 2: ACACB (113423907); acetyl-CoA carboxylase / biotin carboxylase 1: ACACA (113420520).
(2) Malonyl-CoA => Malonyl-[acyl-carrier protein]. Malonyl-CoA + Acyl-carrier protein <=> CoA + Malonyl-[acyl-carrier protein] (R01626, EC 2.3.1.39, 2.3.1.85). Catalysed by [acyl-carrier-protein] S-malonyltransferase: MCAT (113418641); fatty acid synthase, animal type: FASN.
(3) From the substrate of step 1: Acetyl-CoA => Acetyl-[acyl-carrier protein]. Acetyl-CoA + Acyl-carrier protein <=> CoA + Acetyl-[acyl-carrier protein] (R01624, EC 2.3.1.85). Catalysed by fatty acid synthase, animal type: FASN.
(4) Acetyl-[acyl-carrier protein] + Malonyl-[acyl-carrier protein] => Acetoacetyl-[acp]. Reaction R04355 (FASN, OXSM), as in step 1 of reaction sequence 1.

[Further reactions]
  Hexadecanoic acid => Palmitoyl-CoA. ATP + Hexadecanoic acid + CoA <=> AMP + Palmitoyl-CoA + Diphosphate (R01280, EC 6.2.1.3). Catalysed by long-chain-fatty-acid---CoA ligase: ACSL3 (113409876), ACSL1 (113411856), ACSL5 (113414049), ACSL4 (113416613), ACSL6 (113425330); long-chain-fatty-acid---CoA ligase: ACSBG1 (113423646).
  Acyl-[acyl-carrier protein] + Malonyl-[acyl-carrier protein] => 3-Oxoacyl-[acyl-carrier protein]. Acyl-[acyl-carrier protein] + Malonyl-[acyl-carrier protein] <=> 3-Oxoacyl-[acyl-carrier protein] + CO2 + Acyl-carrier protein (R02768, EC 2.3.1.179). Catalysed by 3-oxoacyl-[acyl-carrier-protein] synthase II: OXSM.
  3-Oxoacyl-[acyl-carrier protein] <=> (3R)-3-Hydroxyacyl-[acyl-carrier protein]. (3R)-3-Hydroxyacyl-[acyl-carrier protein] + NADP+ <=> 3-Oxoacyl-[acyl-carrier protein] + NADPH + H+ (R02767, EC 1.1.1.-). Catalysed by carbonyl reductase 4 / 3-oxoacyl-[acyl-carrier protein] reductase beta subunit: CBR4.
  trans-2,3-Dehydroacyl-[acyl-carrier protein] <=> Acyl-[acyl-carrier protein]. Acyl-[acyl-carrier protein] + NADP+ <=> trans-2,3-Dehydroacyl-[acyl-carrier protein] + NADPH + H+ (R01404, EC 1.3.1.10, 1.3.1.104). Catalysed by fatty acid synthase, animal type: FASN.
  Hexadecanoyl-[acp] + Malonyl-[acyl-carrier protein] => 3-Oxostearoyl-[acp]. Hexadecanoyl-[acp] + Malonyl-[acyl-carrier protein] <=> 3-Oxostearoyl-[acp] + Acyl-carrier protein + CO2 (R07762, EC 2.3.1.179). Catalysed by 3-oxoacyl-[acyl-carrier-protein] synthase II: OXSM.
  Tetradecanoyl-[acp] => Tetradecanoic acid. Tetradecanoyl-[acp] + H2O <=> Acyl-carrier protein + Tetradecanoic acid (R08159, EC 3.1.2.14). Catalysed by fatty acid synthase, animal type: FASN.
  Hexadecanoyl-[acp] => Hexadecanoic acid. Hexadecanoyl-[acp] + H2O <=> Acyl-carrier protein + Hexadecanoic acid (R01706, EC 2.3.1.85). Catalysed by fatty acid synthase, animal type: FASN.
  Malonyl-CoA + Acetyl-CoA => Long-chain fatty acid. Acetyl-CoA + n Malonyl-CoA + 2n NADPH + 2n H+ <=> Long-chain fatty acid + n CO2 + 2n NADP+ + (n+1) CoA + n H2O (R05188, EC 2.3.1.85). Catalysed by fatty acid synthase, animal type: FASN.
  Long-chain fatty acid => Long-chain acyl-CoA. ATP + Long-chain fatty acid + CoA <=> AMP + Diphosphate + Long-chain acyl-CoA (R00390, EC 6.2.1.3). Catalysed by long-chain-fatty-acid---CoA ligase: ACSL3, ACSL1, ACSL5, ACSL4, ACSL6; long-chain-fatty-acid---CoA ligase: ACSBG1.
  Malonate => Malonyl-CoA. ATP + Malonate + CoA <=> AMP + Diphosphate + Malonyl-CoA (R12300, EC 6.2.1.76, 6.2.1.-). Catalysed by malonyl-CoA/methylmalonyl-CoA synthetase: ACSF3 (113427288).

[Other genes on the map]
  HSD17B8 (113431000): estradiol 17-beta-dehydrogenase 8-like [K13370; EC 1.1.1.62, 1.1.1.239]

This pathway is Fatty acid biosynthesis - Notechis scutatus (mainland tiger snake).
KEGG pathway nss00061
Class: Metabolism > Lipid metabolism

[Modules complete in this genome]
  beta-Oxidation, acyl-CoA synthesis (M00086)
  Fatty acid biosynthesis, initiation (M00082)
  Fatty acid biosynthesis, elongation (M00083)
